Cysteine biosynthesis in Kineothrix MB12-C1

Genome GCF_030863805.1 (Clostridia); 2 of 8 orthologous groups present.

- CysE, Serine acetyltransferase (COG1045; EC 2.3.1.30): RBB56_RS02275 (WP_306720791.1, 228 aa), RBB56_RS15605 (WP_306719887.1, 180 aa)
- CysK, Cysteine synthase (COG0031; EC 2.5.1.47): RBB56_RS05315 (WP_306721351.1, 322 aa), RBB56_RS13050 (WP_306719406.1, 312 aa)
Not found in this genome: CysN (COG2895), MET3 (COG2046), CysC (COG0529), CysH (COG0175), CysJ (COG0369), CysI (COG0155)
